AGORA2 Bacteroides fragilis ERR1204056: Fatty acid oxidation
Organism: Bacteroides fragilis ERR1204056
3 reactions and 8 genes.

reaction | equation | compartment | EC | gene rule | PMID
ACCOAC: Acetyl Coenzyme A Carboxylase | Acetyl-CoA + ATP + Bicarbonate => ADP + H+ + Malonyl-CoA + phosphate | cytosol | 6.4.1.2 | ERR1204056.contigs.RAST.CDS.1340 or ERR1204056.contigs.RAST.CDS.3759 | -
MCOATA: Malonyl Coenzyme A-Acp Transacylase | acyl carrier protein + Malonyl-CoA <=> CoA + Malonyl-[acyl-carrier protein] | cytosol | 2.3.1.85 | ERR1204056.contigs.RAST.CDS.3484 | -
ACOATA: Acetyl Coenzyme A Acp Transacylase | acyl carrier protein + Acetyl-CoA <=> Acetyl-ACP + CoA | cytosol | 2.3.1.38 | ERR1204056.contigs.RAST.CDS.987 and (ERR1204056.contigs.RAST.CDS.3689 or ERR1204056.contigs.RAST.CDS.2204 or ERR1204056.contigs.RAST.CDS.218 or ERR1204056.contigs.RAST.CDS.220) | -